# 5 > 4 > 2 > 1

Organism: Solanum tuberosum
Source: MapMan bin assignment (Mercator4 v7, UniTato)

Genes assigned to this bin (2):
- Soltu.DM.01G031960
- Soltu.DM.08G026000

Identifier: 5.4.2.1
Parent bin: Lipid metabolism > phytosterol metabolism > phytosterol C4-demethylation complex
